Organism: Calamus simplicifolius
Source: MapMan bin assignment (PLAZA 5.0)

Genes assigned to this bin (1):
- CALSI_Maker00022870

MapMan bin: Protein modification > phosphorylation > protein kinase (VPS15)
Identifier: 18.4.18
Parent bin: Protein modification > phosphorylation
